MapMan bin: Protein translocation > peroxisome > importomer translocation system > receptor export system > Pex1-Pex6 subcomplex > component Pex6
Species: Lupinus albus
Database: MapMan bin assignment (PLAZA 5.0)
Identifier: 23.4.1.5.1.2
Parent bin: Protein translocation > peroxisome > importomer translocation system > receptor export system > Pex1-Pex6 subcomplex

Genes assigned to this bin (1):
- Lalb_Chr18g0047281
